Pathway: DNA replication - Marilutibacter maris
KEGG pathway lmb03030
Organism: Marilutibacter maris (Prokaryotes > Bacteria > other Gammaproteobacteria > Marilutibacter)
The steps and any description are KEGG's general ones. This genome's genes are matched to them by orthology.
Class: Genetic Information Processing > Replication and repair

A complex network of interacting proteins and enzymes is required for DNA replication. Generally, DNA replication follows a multistep enzymatic pathway. At the DNA replication fork, a DNA helicase (DnaB or MCM complex) precedes the DNA synthetic machinery and unwinds the duplex parental DNA in cooperation with the SSB or RPA. On the leading strand, replication occurs continuously in a 5 to 3 direction, whereas on the lagging strand, DNA replication occurs discontinuously by synthesis and joining of short Okazaki fragments. In prokaryotes, the leading strand replication apparatus consists of a DNA polymerase (pol III core), a sliding clamp (beta), and a clamp loader (gamma delta complex). The DNA primase (DnaG) is needed to form RNA primers. Normally, during replication of the lagging-strand DNA template, an RNA primer is removed either by an RNase H or by the 5 to 3 exonuclease activity of DNA pol I, and the DNA ligase joins the Okazaki fragments. In eukaryotes, three DNA polymerases (alpha, delta, and epsilon) have been identified. DNA primase forms a permanent complex with DNA polymerase alpha. PCNA and RFC function as a clamp and a clamp loader. FEN 1 and RNase H1 remove the RNA from the Okazaki fragments and DNA ligase I joins the DNA.

Genes:
* C9I47_1237: DNA polymerase III subunit epsilon [K02342; EC 2.7.7.7]
* C9I47_0202: hypothetical protein [K02342; EC 2.7.7.7]
* C9I47_1100: DNA polymerase III subunit alpha [K02337; EC 2.7.7.7]
* C9I47_1253: DNA polymerase III subunit gamma/tau [K02343; EC 2.7.7.7]
* C9I47_1277: DNA polymerase III subunit delta' [K02341; EC 2.7.7.7]
* C9I47_1081: DNA polymerase III subunit delta [K02340; EC 2.7.7.7]
* C9I47_0717: DNA polymerase III subunit chi [K02339; EC 2.7.7.7]
* C9I47_0002: DNA polymerase III subunit beta [K02338; EC 2.7.7.7]
* C9I47_1511: DNA helicase [K02314; EC 5.6.2.3]
* C9I47_3036: DNA primase [K02316; EC 2.7.7.101]
* C9I47_0896: single-stranded DNA-binding protein [K03111]
* C9I47_1236: ribonuclease H [K03469; EC 3.1.26.4]
* C9I47_1102: ribonuclease HII [K03470; EC 3.1.26.4]
* C9I47_3114: DNA polymerase I [K02335; EC 2.7.7.7]
* C9I47_1448: NAD-dependent DNA ligase LigA [K01972; EC 6.5.1.2]
